One subsystem of EMBL GEMs Aureimonas phyllosphaerae L9 753 KACC 16231 DSM 25026, a genome-scale metabolic model of Aureimonas phyllosphaerae L9 753 KACC 16231 DSM 25026: 5 reactions and 10 genes.
The model file names no subsystems; reactions are grouped by the subsystem or pathway that their identifiers have in BiGG, VMH, KEGG or MetaCyc, so a group may be only a fragment of its pathway.

reaction | equation | compartment | EC | gene rule | PMID
Glycerol-3-phosphate dehydrogenase (FAD) | FAD + Glycerol 3-phosphate => Dihydroxyacetone phosphate + FADH2 | cytosol | 1.1.99.5 | WP_090958665.1 or WP_090960899.1 | -
Gamma-hydroxybutyrate dehydrogenase (NADPH) | H+ + NADPH + Succinic semialdehyde <=> Gamma-hydroxybutyrate + NADP+ | cytosol | 1.1.1.-, 1.1.1. | WP_090964807.1 | -
Inositol 2-dehydrogenase | Myo-Inositol + NAD+ => H+ + NADH + 2-Inosose | cytosol | 1.1.1.18 | WP_090958303.1 or WP_090960798.1 or WP_090962224.1 or WP_090966853.1 | -
3-oxoacid CoA-transferase (Succinyl-CoA: acetoacetate) | Acetoacetate + Succinyl-CoA => Acetoacetyl-CoA + Succinate | cytosol | 2.8.3.5 | WP_090965831.1 or WP_090965833.1 or (WP_090965831.1 and WP_090965833.1) | -
Pyruvate,phosphate dikinase. | ATP + Phosphate + Pyruvate => AMP + H+ + Phosphoenolpyruvate + Diphosphate | cytosol | 2.7.9.1 | WP_090960065.1 | -

Subsystem: Central Metabolism